5-phospho-alpha-D-ribose 1-diphosphate biosynthesis in Streptomyces niveus

Class: Metabolic intermediate biosynthesis. Proteins placed by automatic annotation (unreviewed entries).

Sub-pathway: 5-phospho-alpha-D-ribose 1-diphosphate from D-ribose 5-phosphate (route I)
Step 1 of 1: ribose-phosphate diphosphokinase (EC 2.7.6.1). Genes: prs (BBN63_20965, A0A1U9QW45)
  D-ribose 5-phosphate + ATP = 5-phospho-alpha-D-ribose 1-diphosphate + AMP + H(+) [RHEA:15609]
